sciadonate biosynthesis in Pelvetia canaliculata
Subsystem of phaeogem Pelvetia canaliculata, a genome-scale metabolic model of Pelvetia canaliculata. It holds 4 reactions and 20 genes.

1. RXN-16094
   malonyl-CoA + linoleoyl-CoA + H+ -> (11Z,14Z)-3-oxoicosadienoyl-CoA + CO2 + coenzyme A  (cytosol)
   Genes: (P_canaliculata_contig768_21312_1) or (P_canaliculata_contig13938_5066_1) or (P_canaliculata_contig42903_16384_1) or (P_canaliculata_contig19821_9936_1) or (P_canaliculata_contig9274_23258_1) or (P_canaliculata_contig1382_4902_1) or (P_canaliculata_contig3186_13971_1 and P_canaliculata_contig768_21312_1) or (P_canaliculata_contig6007_19284_1) or (P_canaliculata_contig9274_23258_1 and P_canaliculata_contig1382_4902_1) or (P_canaliculata_contig3186_13971_1) or (P_canaliculata_contig6007_19284_1 and P_canaliculata_contig42903_16384_1) or (P_canaliculata_contig7251_20812_1)

2. RXN-16095
   (11Z,14Z)-3-oxoicosadienoyl-CoA + NADPH + H+ -> (3R,11Z,14Z)-3-hydroxyicosadienoyl-CoA + NADP+  (cytosol)
   Genes: (P_canaliculata_contig2441_11679_1) or (P_canaliculata_contig212_10535_1 and P_canaliculata_contig3982_15697_1) or (P_canaliculata_contig9001_22921_1)

3. RXN-16096
   (3R,11Z,14Z)-3-hydroxyicosadienoyl-CoA -> (2E,11Z,14Z)-icosatrienoyl-CoA + H2O  (cytosol)
   Genes: (P_canaliculata_contig27371_12672_1) or (P_canaliculata_contig80_21722_1) or (P_canaliculata_contig17969_9103_1)

4. RXN-16097
   (2E,11Z,14Z)-icosatrienoyl-CoA + NADPH + H+ -> (11Z,14Z)-icosadienoyl-CoA + NADP+  (cytosol)
   Genes: (P_canaliculata_contig1799_9112_1 and P_canaliculata_contig19_9578_1) or (P_canaliculata_contig68_20231_1) or (P_canaliculata_contig15719_7124_1) or (P_canaliculata_contig19_9578_1)

Genes: P_canaliculata_contig768_21312_1, P_canaliculata_contig13938_5066_1, P_canaliculata_contig42903_16384_1, P_canaliculata_contig19821_9936_1, P_canaliculata_contig9274_23258_1, P_canaliculata_contig1382_4902_1, P_canaliculata_contig3186_13971_1, P_canaliculata_contig6007_19284_1, P_canaliculata_contig7251_20812_1, P_canaliculata_contig2441_11679_1, P_canaliculata_contig212_10535_1, P_canaliculata_contig3982_15697_1, P_canaliculata_contig9001_22921_1, P_canaliculata_contig27371_12672_1, P_canaliculata_contig80_21722_1, P_canaliculata_contig17969_9103_1, P_canaliculata_contig1799_9112_1, P_canaliculata_contig19_9578_1, P_canaliculata_contig68_20231_1, P_canaliculata_contig15719_7124_1